Organism: Faecalibacterium hattorii. Proteins placed by automatic annotation (unreviewed entries).

Sub-pathway: L-valine from pyruvate
Step 1 of 4: acetolactate synthase (EC 2.2.1.6). Genes: ilvB (C4N23_13035, A0A174DKG0), C4N23_13030 (A0A329U0U3)
  2 pyruvate + H(+) = (2S)-2-acetolactate + CO2 [RHEA:25249]
Step 2 of 4: ketol-acid reductoisomerase (NADP(+)) (EC 1.1.1.86); ketol-acid reductoisomerase [NAD(P)(+)] (EC 1.1.1.383). Genes: ilvC (C4N23_13025, A0A329U4Z1)
  (2R)-2,3-dihydroxy-3-methylbutanoate + NADP(+) = (2S)-2-acetolactate + NADPH + H(+) [RHEA:22068]
  (2R,3R)-2,3-dihydroxy-3-methylpentanoate + NADP(+) = (S)-2-ethyl-2-hydroxy-3-oxobutanoate + NADPH + H(+) [RHEA:13493]
Step 3 of 4: dihydroxy-acid dehydratase (EC 4.2.1.9). Genes: ilvD (C4N23_13020, A0A329U412)
  (2R)-2,3-dihydroxy-3-methylbutanoate = 3-methyl-2-oxobutanoate + H2O [RHEA:24809]
  (2R,3R)-2,3-dihydroxy-3-methylpentanoate = (S)-3-methyl-2-oxopentanoate + H2O [RHEA:27694]
Step 4 of 4: branched-chain-amino-acid transaminase (EC 2.6.1.42). Genes: C4N23_03415 (A0A173XRG4)
  L-leucine + 2-oxoglutarate = 4-methyl-2-oxopentanoate + L-glutamate [RHEA:18321]
  L-valine + 2-oxoglutarate = 3-methyl-2-oxobutanoate + L-glutamate [RHEA:24813]
  L-isoleucine + 2-oxoglutarate = (S)-3-methyl-2-oxopentanoate + L-glutamate [RHEA:24801]

Pathway: L-valine biosynthesis (amino-acid biosynthesis) in Faecalibacterium hattorii.
